Coenzyme F0 biosynthesis in Mycolicibacterium iranicum

Class: Cofactor biosynthesis. Proteins placed by automatic annotation (unreviewed entries).

Member: 5-amino-6-(D-ribitylamino)uracil--L-tyrosine 4-hydroxyphenyl transferase (EC 2.5.1.147); 7,8-didemethyl-8-hydroxy-5-deazariboflavin synthase (EC 4.3.1.32). Genes: FHR72_004612 (A0A839QF29)
  5-amino-6-(D-ribitylamino)uracil + L-tyrosine + S-adenosyl-L-methionine = 5-amino-5-(4-hydroxybenzyl)-6-(D-ribitylimino)-5,6-dihydrouracil + 2-iminoacetate + 5'-deoxyadenosine + L-methionine + H(+) [RHEA:55200]
  5-amino-5-(4-hydroxybenzyl)-6-(D-ribitylimino)-5,6-dihydrouracil + S-adenosyl-L-methionine = 7,8-didemethyl-8-hydroxy-5-deazariboflavin + 5'-deoxyadenosine + L-methionine + NH4(+) + H(+) [RHEA:55204]
